DRG2: predicted functional interactions
Reactome functional interaction network. Organism: Homo sapiens.

- DRG2 has a predicted functional interaction (classifier score) with DRG1 (0.88), HSPA8 (0.89).